# ABC transporters - Glycocaulis abyssi
KEGG pathway gaby02010
Organism: Glycocaulis abyssi (Prokaryotes > Bacteria > Alphaproteobacteria > Glycocaulis)
Genes are placed on KEGG's reference pathway by orthology. The organism may not use every step.
Only part of this genome's gene assignments is listed here.
Class: Environmental Information Processing > Membrane transport

The ATP-binding cassette (ABC) transporters form one of the largest known protein families, and are widespread in bacteria, archaea, and eukaryotes. They couple ATP hydrolysis to active transport of a wide variety of substrates such as ions, sugars, lipids, sterols, peptides, proteins, and drugs. The structure of a prokaryotic ABC transporter usually consists of three components; typically two integral membrane proteins each having six transmembrane segments, two peripheral proteins that bind and hydrolyze ATP, and a periplasmic (or lipoprotein) substrate-binding protein. Many of the genes for the three components form operons as in fact observed in many bacterial and archaeal genomes. On the other hand, in a typical eukaryotic ABC transporter, the membrane spanning protein and the ATP-binding protein are fused, forming a multi-domain protein with the membrane-spanning domain (MSD) and the nucleotide-binding domain (NBD).

Interactions and regulation (reference wiring, genes placed by orthology):
  Orthophosphate is linked to the complex of pstA + pstC (relation type not given).
  Molybdate is linked to the complex of modB + modA (relation type not given).
  Lipopolysaccharide is linked to the complex of lptB + AB6B38_00965 [lptG] (relation type not given).
  Heme is linked to ccmA (relation type not given).
  Oligopeptide is linked to AB6B38_10005 [oppF] (relation type not given).
  Phospholipid is linked to the complex of AB6B38_00840 [mlaF] + AB6B38_00845 [mlaE] + AB6B38_13885 [mlaC] (relation type not given).

Genes:
  modB (AB6B38_14095): molybdate ABC transporter permease subunit [K02018]
  modA (AB6B38_14100): molybdate transport system substrate-binding protein [K02020]
  pstC (AB6B38_13610): phosphate transport system permease protein [K02037]
  pstA (AB6B38_13615): phosphate transport system permease protein [K02038]
  AB6B38_00840: ABC transporter ATP-binding protein [K02065]
  AB6B38_00845: MlaE family ABC transporter permease [K02066]
  ccmA (AB6B38_10630): heme exporter protein A [K02193; EC 7.6.2.5]
  ccmD (AB6B38_10610): heme exporter protein D [K02196]
  lptB (AB6B38_12825): lipopolysaccharide export system ATP-binding protein [K06861; EC 7.5.2.5]
  AB6B38_13885: phospholipid-binding protein MlaC [K07323]
  ftsE (AB6B38_13230): cell division transport system ATP-binding protein [K09812]
  AB6B38_10005: dipeptide ABC transporter ATP-binding protein [K10823]
  AB6B38_00965: LptF/LptG family permease [K11720]
  cydC (AB6B38_13680): ATP-binding cassette, subfamily C, bacterial CydC [K16012]
  cydD (AB6B38_13685): ATP-binding cassette, subfamily C, bacterial CydD [K16013]
  AB6B38_01005: ABC transporter ATP-binding protein [K18893]
